External stimuli response > toxic compounds > heavy metal > metallothionein
Cardamine hirsuta, MapMan bin assignment (PLAZA 5.0)

Identifier: 26.7.1.1
Parent bin: External stimuli response > toxic compounds > heavy metal

Genes assigned to this bin (4):
CARHR083780, CARHR090380, CARHR211040, CARHR292840
